# Phytohormone action > signalling peptides > CRP (cysteine-rich-peptide) category > STIG1-peptide activity > STIG1/GRI-precursor polypeptide

Organism: Phyllostachys edulis
Source: MapMan bin assignment (PLAZA 5.0)

Genes assigned to this bin (2):
- PH02Gene35133
- PH02Gene40143

Identifier: 11.10.2.2.1
Parent bin: Phytohormone action > signalling peptides > CRP (cysteine-rich-peptide) category > STIG1-peptide activity
